L-histidine biosynthesis in Sodalis ligni

Class: Amino-acid biosynthesis. Proteins placed by automatic annotation (unreviewed entries).

Sub-pathway: L-histidine from 5-phospho-alpha-D-ribose 1-diphosphate
Step 1 of 9: ATP phosphoribosyltransferase (EC 2.4.2.17). Genes: hisG (EZJ58_5707, A0A4R1NI02)
  1-(5-phospho-beta-D-ribosyl)-ATP + diphosphate = 5-phospho-alpha-D-ribose 1-diphosphate + ATP [RHEA:18473]
Step 3 of 9: phosphoribosyl-AMP cyclohydrolase (EC 3.5.4.19); phosphoribosyl-ATP diphosphatase (EC 3.6.1.31). Genes: hisI (EZJ58_5700, A0A4R1NJQ6)
  1-(5-phospho-beta-D-ribosyl)-5'-AMP + H2O = 1-(5-phospho-beta-D-ribosyl)-5-[(5-phospho-beta-D-ribosylamino)methylideneamino]imidazole-4-carboxamide [RHEA:20049]
  1-(5-phospho-beta-D-ribosyl)-ATP + H2O = 1-(5-phospho-beta-D-ribosyl)-5'-AMP + diphosphate + H(+) [RHEA:22828]
Step 4 of 9: 1-(5-phosphoribosyl)-5-[(5-phosphoribosylamino)methylideneamino]imidazole-4-carboxamide isomerase (EC 5.3.1.16). Genes: hisA (EZJ58_5702, A0A4R1NJQ1)
  1-(5-phospho-beta-D-ribosyl)-5-[(5-phospho-beta-D-ribosylamino)methylideneamino]imidazole-4-carboxamide = 5-[(5-phospho-1-deoxy-D-ribulos-1-ylimino)methylamino]-1-(5-phospho-beta-D-ribosyl)imidazole-4-carboxamide [RHEA:15469]
Step 5 of 9: imidazole glycerol-phosphate synthase (EC 4.3.2.10). Genes: hisF (EZJ58_5701, A0A4V2Q3M6)
  5-[(5-phospho-1-deoxy-D-ribulos-1-ylimino)methylamino]-1-(5-phospho-beta-D-ribosyl)imidazole-4-carboxamide + L-glutamine = D-erythro-1-(imidazol-4-yl)glycerol 3-phosphate + 5-amino-1-(5-phospho-beta-D-ribosyl)imidazole-4-carboxamide + L-glutamate + H(+) [RHEA:24793]
Step 5 of 9: imidazole glycerol-phosphate synthase (EC 4.3.2.10); glutaminase (EC 3.5.1.2). Genes: hisH (EZJ58_5703, A0A4R1NSE2)
  5-[(5-phospho-1-deoxy-D-ribulos-1-ylimino)methylamino]-1-(5-phospho-beta-D-ribosyl)imidazole-4-carboxamide + L-glutamine = D-erythro-1-(imidazol-4-yl)glycerol 3-phosphate + 5-amino-1-(5-phospho-beta-D-ribosyl)imidazole-4-carboxamide + L-glutamate + H(+) [RHEA:24793]
  L-glutamine + H2O = L-glutamate + NH4(+) [RHEA:15889]
Step 6 of 9: imidazoleglycerol-phosphate dehydratase (EC 4.2.1.19); histidinol-phosphatase (EC 3.1.3.15). Genes: hisB (EZJ58_5704, A0A4R1NMV4)
  D-erythro-1-(imidazol-4-yl)glycerol 3-phosphate = 3-(imidazol-4-yl)-2-oxopropyl phosphate + H2O [RHEA:11040]
  L-histidinol phosphate + H2O = L-histidinol + phosphate [RHEA:14465]
Step 7 of 9: histidinol-phosphate transaminase (EC 2.6.1.9). Genes: hisC (EZJ58_1225, A0A4R1N7B4), hisC (EZJ58_5705, A0A4R1NIA3)
  L-histidinol phosphate + 2-oxoglutarate = 3-(imidazol-4-yl)-2-oxopropyl phosphate + L-glutamate [RHEA:23744]
Step 9 of 9: histidinol dehydrogenase (EC 1.1.1.23). Genes: EZJ58_1220 (A0A4R1N969), hisD (EZJ58_5706, A0A4R1NIK1)
  L-histidinol + 2 NAD(+) + H2O = L-histidine + 2 NADH + 3 H(+) [RHEA:20641]
